AGORA2 Lachnoanaerobaculum orale DSM 24553: Tyrosine metabolism
Organism: Lachnoanaerobaculum orale DSM 24553
3 reactions and 4 genes.
Reactions are grouped by the subsystem they have in other AGORA2 strains.

- NAD+ + Prephenate -> 3-(4-hydroxyphenyl)pyruvate + CO2 + NADH in the cytoplasm. prephenate dehydrogenase (EC 1.3.1.12), encoded by Lachnoanaerobaculum_orale_DSM_24553__.RAST.CDS.1476. MetaNetX MNXR4402.
- 2-Oxoglutarate + L-tyrosine <-> 3-(4-hydroxyphenyl)pyruvate + L-glutamate in the cytoplasm. Tyrosine Transaminase (EC 2.6.1.1, 2.6.1.5, 2.6.1.57, 2.6.1.9), encoded by Lachnoanaerobaculum_orale_DSM_24553__.RAST.CDS.683 or Lachnoanaerobaculum_orale_DSM_24553__.RAST.CDS.1892 or Lachnoanaerobaculum_orale_DSM_24553__.RAST.CDS.1283 or Lachnoanaerobaculum_orale_DSM_24553__.RAST.CDS.1283. KEGG R00734; MetaNetX MNXR105000.
- NADP+ + Prephenate -> 3-(4-hydroxyphenyl)pyruvate + CO2 + NADPH in the cytoplasm. PrephenateNADP+ oxidoreductase(decarboxylating) (EC 1.3.1.13), encoded by Lachnoanaerobaculum_orale_DSM_24553__.RAST.CDS.1476. MetaNetX MNXR4403.

Genes: Lachnoanaerobaculum_orale_DSM_24553__.RAST.CDS.1476, Lachnoanaerobaculum_orale_DSM_24553__.RAST.CDS.683, Lachnoanaerobaculum_orale_DSM_24553__.RAST.CDS.1892, Lachnoanaerobaculum_orale_DSM_24553__.RAST.CDS.1283